A KEGG organism pathway
Organism: Candidatus Electrothrix sp. GW3-4 (Prokaryotes > Bacteria > Thermodesulfobacteriota > Electrothrix)
Genes are placed on KEGG's reference pathway by orthology. The organism may not use every step.
Only part of this genome's gene assignments is listed here.

[Reaction sequence 1 (genes listed for only part of it)]
(1) L-Glutamate => L-Glutamyl 5-phosphate. ATP + L-Glutamate <=> ADP + L-Glutamyl 5-phosphate (R00239, EC 2.7.2.11). Catalysed by glutamate 5-kinase: proB (WGN25_11540).
(2) L-Glutamyl 5-phosphate => L-Glutamate 5-semialdehyde. Reaction R03313.
(3) L-Glutamate 5-semialdehyde <=> (S)-1-Pyrroline-5-carboxylate. L-Glutamate 5-semialdehyde <=> (S)-1-Pyrroline-5-carboxylate + H2O (R03314). Non-enzymatic.
(4) (S)-1-Pyrroline-5-carboxylate <=> L-Proline. L-Proline + NADP+ <=> (S)-1-Pyrroline-5-carboxylate + NADPH + H+ (R01251, EC 1.5.1.2). Catalysed by pyrroline-5-carboxylate reductase: proC (WGN25_11645).

[Further reactions]
  (S)-1-Pyrroline-5-carboxylate <=> L-Proline. L-Proline + NAD+ <=> (S)-1-Pyrroline-5-carboxylate + NADH + H+ (R01248, EC 1.5.1.2). Catalysed by pyrroline-5-carboxylate reductase: proC.
  L-1-Pyrroline-3-hydroxy-5-carboxylate => Hydroxyproline. Hydroxyproline + NAD+ <=> L-1-Pyrroline-3-hydroxy-5-carboxylate + NADH + H+ (R03291, EC 1.5.1.2). Catalysed by pyrroline-5-carboxylate reductase: proC.
  L-1-Pyrroline-3-hydroxy-5-carboxylate => Hydroxyproline. Hydroxyproline + NADP+ <=> L-1-Pyrroline-3-hydroxy-5-carboxylate + NADPH + H+ (R03293, EC 1.5.1.2). Catalysed by pyrroline-5-carboxylate reductase: proC.

Name of this pathway: Arginine and proline metabolism - Candidatus Electrothrix sp. GW3-4
KEGG pathway elgw00330
Class: Metabolism > Amino acid metabolism
